Organism: Malus domestica
Source: MapMan bin assignment (PLAZA 5.0)

Genes assigned to this bin (2):
- MD04G1037600
- MD15G1318300

MapMan bin: RNA biosynthesis > RNA polymerase II-dependent transcription > RNA polymerase-II phosphorylation/dephosphorylation > CTDK-I protein kinase complex > catalytic component CDKC-1/CTK1
Identifier: 15.3.2.1.1
Parent bin: RNA biosynthesis > RNA polymerase II-dependent transcription > RNA polymerase-II phosphorylation/dephosphorylation > CTDK-I protein kinase complex
